L-homoserine biosynthesis

Organism: Zostera marina
Source: ZmarinaCyc enzyme list, placed on PMN pathways by enzyme name (computationally predicted pathway/genome database)

Steps:
1. L-aspartate + ATP => L-aspartyl-4-phosphate + ADP (EC 2.7.2.4; ASPARTATEKIN-RXN)
   enzyme: aspartate kinase, encoded by Zosma03g24700, Zosma01g25630
2. L-aspartyl-4-phosphate + NADPH + H+ <=> L-aspartate 4-semialdehyde + phosphate + NADP+ (EC 1.2.1.11; ASPARTATE-SEMIALDEHYDE-DEHYDROGENASE-RXN)
   enzyme: aspartate-semialdehyde dehydrogenase, encoded by Zosma02g13860, Zosma07g02820
3. L-aspartate 4-semialdehyde + NAD(P)H + H+ => L-homoserine + NAD(P)+ (EC 1.1.1.3; HOMOSERDEHYDROG-RXN)
   enzyme: homoserine dehydrogenase, encoded by Zosma03g24700, Zosma01g42590, Zosma07g03130

Genes (6): Zosma03g24700, Zosma01g25630, Zosma02g13860, Zosma07g02820, Zosma01g42590, Zosma07g03130

Identifier: HOMOSERSYN-PWY
Pathway class: Other Amino Acid Biosynthesis
Part of: superpathway of L-threonine biosynthesis; superpathway of L-isoleucine biosynthesis I; superpathway of L-lysine, L-threonine and L-methionine biosynthesis II
Linked pathways: L-homoserine -> L-methionine biosynthesis I -> L-threonine biosynthesis; L-homoserine -> L-threonine biosynthesis -> L-methionine biosynthesis I; L-aspartate -> L-aspartate biosynthesis
Evidence in the reference record: experimental

Summary (from the reference record of this pathway):
General Background: The amino-acid L-aspartate is central to the synthesis of several other amino-acids (see superpathway of lysine, threonine and methionine biosynthesis II), amongst those are L-threonine and L-methionine. Both of these compounds are synthesized from L-homoserine via O-phospho-L-homoserine. The pathway presented here shows the conversion of L-aspartate into O-phospho-L-homoserine. Although this pathway is composed of three catalytic steps, in bacteria and plant, the first (EC 2.7.2.4) and third (EC 1.1.1.3) of these steps are catalyzed by a multifunctional enzyme [PMID 16216875].
